Organism: Capsella rubella
Source: PlantRegMap
Method: promoter scan with the factor's binding motif, no further support

Genes with the motif in their promoter (143):
Carubv10002320m.g, Carubv10005885m.g, Carubv10005591m.g, Carubv10014716m.g, Carubv10005096m.g, Carubv10022016m.g, Carubv10024992m.g, Carubv10007053m.g, Carubv10001396m.g, Carubv10002296m.g, Carubv10010295m.g, Carubv10021368m.g, Carubv10024933m.g, Carubv10008084m.g, Carubv10009261m.g, Carubv10019053m.g, Carubv10005106m.g, Carubv10028017m.g, Carubv10022597m.g, Carubv10007993m.g, Carubv10012406m.g, Carubv10021971m.g, Carubv10010748m.g, Carubv10017488m.g, Carubv10028629m.g,
Carubv10023730m.g, Carubv10015698m.g, Carubv10012924m.g, Carubv10009908m.g, Carubv10003368m.g, Carubv10014798m.g, Carubv10010594m.g, Carubv10019845m.g, Carubv10004179m.g, Carubv10028585m.g, Carubv10009576m.g, Carubv10002569m.g, Carubv10020848m.g, Carubv10010434m.g, Carubv10002155m.g, Carubv10022850m.g, Carubv10019713m.g, Carubv10007658m.g, Carubv10012344m.g, Carubv10005863m.g, Carubv10021234m.g, Carubv10018085m.g, Carubv10017087m.g, Carubv10009780m.g, Carubv10000181m.g,
Carubv10004376m.g, Carubv10019687m.g, Carubv10002957m.g, Carubv10001291m.g, Carubv10009969m.g, Carubv10018932m.g, Carubv10002357m.g, Carubv10024150m.g, Carubv10020758m.g, Carubv10016914m.g, Carubv10028326m.g, Carubv10017590m.g, Carubv10010022m.g, Carubv10015825m.g, Carubv10000989m.g, Carubv10015491m.g, Carubv10017330m.g, Carubv10003683m.g, Carubv10002733m.g, Carubv10015597m.g, Carubv10021280m.g, Carubv10019152m.g, Carubv10018678m.g, Carubv10009659m.g, Carubv10008571m.g,
Carubv10009548m.g, Carubv10014702m.g, Carubv10020537m.g, Carubv10024384m.g, Carubv10009514m.g, Carubv10004657m.g, Carubv10023719m.g, Carubv10011315m.g, Carubv10020278m.g, Carubv10016353m.g, Carubv10003976m.g, Carubv10004705m.g, Carubv10009900m.g, Carubv10006313m.g, Carubv10011976m.g, Carubv10020972m.g, Carubv10021612m.g, Carubv10004623m.g, Carubv10005132m.g, Carubv10008694m.g, Carubv10020683m.g, Carubv10025618m.g, Carubv10006361m.g, Carubv10014124m.g, Carubv10013094m.g,
Carubv10001908m.g, Carubv10027605m.g, Carubv10026403m.g, Carubv10022072m.g, Carubv10008612m.g, Carubv10024601m.g, Carubv10015368m.g, Carubv10026649m.g, Carubv10026334m.g, Carubv10011235m.g, Carubv10001846m.g, Carubv10009947m.g, Carubv10013422m.g, Carubv10019195m.g, Carubv10025583m.g, Carubv10027279m.g, Carubv10008925m.g, Carubv10021577m.g, Carubv10005213m.g, Carubv10020310m.g, Carubv10020649m.g, Carubv10006500m.g, Carubv10028118m.g, Carubv10005024m.g, Carubv10011037m.g,
Carubv10005977m.g, Carubv10010487m.g, Carubv10010451m.g, Carubv10025986m.g, Carubv10012856m.g, Carubv10011463m.g, Carubv10026356m.g, Carubv10017373m.g, Carubv10009019m.g, Carubv10017991m.g, Carubv10028525m.g, Carubv10010187m.g, Carubv10014348m.g, Carubv10016111m.g, Carubv10026845m.g, Carubv10027526m.g, Carubv10013967m.g, Carubv10007356m.g

Regulon: Carubv10016245m.g targets
